Heparan sulfate biosynthesis in Drosophila pseudoobscura pseudoobscura

Class: Glycan metabolism. Proteins placed by automatic annotation (unreviewed entries).

Other members. Genes: sfl (A0A6I8W534)
